A KEGG organism pathway
Organism: Cupriavidus basilensis (Prokaryotes > Bacteria > Betaproteobacteria > Cupriavidus)
Derived from the reference map by orthology, which does not show that the pathway is active here.

Reaction sequence 1
1) L-Serine <=> O-Acetyl-L-serine. L-Serine + Acetyl-CoA <=> O-Acetyl-L-serine + CoA (R00586, EC 2.3.1.30). Catalysed by serine O-acetyltransferase: RR42_m1306, RR42_s0574.
2) O-Acetyl-L-serine + Hydrogen sulfide => L-Cysteine. O-Acetyl-L-serine + Hydrogen sulfide <=> L-Cysteine + Acetate (R00897, EC 2.5.1.47). Catalysed by cysteine synthase: RR42_m2268, RR42_s0237, RR42_m2950.

Reaction sequence 2 (genes listed for only part of it)
1) L-Aspartate => 4-Phospho-L-aspartate. ATP + L-Aspartate <=> ADP + 4-Phospho-L-aspartate (R00480, EC 2.7.2.4). Catalysed by aspartate kinase: RR42_m1315.
2) 4-Phospho-L-aspartate => L-Aspartate 4-semialdehyde. L-Aspartate 4-semialdehyde + Orthophosphate + NADP+ <=> 4-Phospho-L-aspartate + NADPH + H+ (R02291, EC 1.2.1.11). Catalysed by aspartate-semialdehyde dehydrogenase: RR42_m2919.
3) L-Aspartate 4-semialdehyde <=> L-Homoserine. L-Homoserine + NAD+ <=> L-Aspartate 4-semialdehyde + NADH + H+ (R01773, EC 1.1.1.3). Catalysed by homoserine dehydrogenase: RR42_m2538. Alternatively: L-Homoserine + NADP+ <=> L-Aspartate 4-semialdehyde + NADPH + H+ (R01775, EC 1.1.1.3). Catalysed by homoserine dehydrogenase: RR42_m2538.
4) L-Homoserine <=> O-Succinyl-L-homoserine. Succinyl-CoA + L-Homoserine <=> CoA + O-Succinyl-L-homoserine (R01777, EC 2.3.1.46). Catalysed by homoserine O-acetyltransferase/O-succinyltransferase: RR42_m0233.
5) O-Succinyl-L-homoserine => L-Cystathionine. Reaction R03260. No gene is listed for this step.
6) From the product of step 3: L-Homoserine => O-Phospho-L-homoserine. Reaction R01771. No gene is listed for this step.
7) O-Phospho-L-homoserine => L-Cystathionine. Reaction R13363. No gene is listed for this step.
8) L-Cystathionine => L-Homocysteine. L-Cystathionine + H2O <=> L-Homocysteine + Ammonia + Pyruvate (R01286, EC 4.4.1.13). Catalysed by cysteine-S-conjugate beta-lyase: RR42_m1548, RR42_s2050, RR42_s2263.
9) L-Homocysteine => L-Methionine. 5-Methyltetrahydrofolate + L-Homocysteine <=> Tetrahydrofolate + L-Methionine (R00946, EC 2.1.1.13). Catalysed by 5-methyltetrahydrofolate--homocysteine methyltransferase: RR42_m0152, RR42_m0153. Alternatively: 5-Methyltetrahydropteroyltri-L-glutamate + L-Homocysteine <=> Tetrahydropteroyltri-L-glutamate + L-Methionine (R04405, EC 2.1.1.14). Catalysed by 5-methyltetrahydropteroyltriglutamate--homocysteine methyltransferase: RR42_s2060.

Reaction sequence 3 (genes listed for only part of it)
1) L-Methionine => S-Adenosyl-L-methionine. Orthophosphate + Diphosphate + S-Adenosyl-L-methionine <=> ATP + L-Methionine + H2O (R00177, EC 2.5.1.6). Catalysed by S-adenosylmethionine synthetase: RR42_m0254, RR42_s3054.
2) S-Adenosyl-L-methionine => S-Adenosyl-L-homocysteine. Reaction R04858. No gene is listed for this step.
3) S-Adenosyl-L-homocysteine => L-Homocysteine. S-Adenosyl-L-homocysteine + H2O <=> Adenosine + L-Homocysteine (R00192, EC 3.13.2.1). Catalysed by adenosylhomocysteinase: RR42_m0277.
4) L-Serine + L-Homocysteine => L-Cystathionine. Reaction R01290. No gene is listed for this step.

Further reactions
  S-Adenosyl-L-methionine => S-Adenosylmethioninamine. S-Adenosyl-L-methionine + H+ <=> S-Adenosylmethioninamine + CO2 (R00178, EC 4.1.1.50). Catalysed by S-adenosylmethionine decarboxylase: RR42_m4047.
  S-Adenosylmethioninamine => 5'-Methylthioadenosine. S-Adenosylmethioninamine + Putrescine <=> 5'-Methylthioadenosine + Spermidine (R01920, EC 2.5.1.16). Catalysed by spermidine synthase: RR42_m3578, RR42_m4052, RR42_s2654.
  5'-Methylthioadenosine => 5-Methylthio-D-ribose. 5'-Methylthioadenosine + H2O <=> Adenine + 5-Methylthio-D-ribose (R01401, EC 3.2.2.9). Catalysed by adenosylhomocysteine nucleosidase: RR42_m3755.
  5'-Methylthioadenosine => S-Methyl-5-thio-D-ribose 1-phosphate. 5'-Methylthioadenosine + Orthophosphate <=> Adenine + S-Methyl-5-thio-D-ribose 1-phosphate (R01402, EC 2.4.2.28). Catalysed by purine-nucleoside/S-methyl-5'-thioadenosine phosphorylase / adenosine deaminase: RR42_m1537.
  4-Methylthio-2-oxobutanoic acid => L-Methionine. 4-Methylthio-2-oxobutanoic acid + L-Glutamate <=> L-Methionine + 2-Oxoglutarate (R07396, EC 2.6.1.57). Catalysed by aromatic-amino-acid transaminase: RR42_m1237, RR42_s2657.
  S-Adenosyl-L-homocysteine => S-Ribosyl-L-homocysteine. S-Adenosyl-L-homocysteine + H2O <=> S-Ribosyl-L-homocysteine + Adenine (R00194, EC 3.2.2.9). Catalysed by adenosylhomocysteine nucleosidase: RR42_m3755.
  Methanethiol => L-Methionine. O-Acetyl-L-homoserine + Methanethiol <=> L-Methionine + Acetate (R00651, EC 2.5.1.49). Catalysed by O-acetylhomoserine (thiol)-lyase: RR42_m1335, RR42_s2476.
  L-Homoserine => O-Acetyl-L-homoserine. Acetyl-CoA + L-Homoserine <=> CoA + O-Acetyl-L-homoserine (R01776, EC 2.3.1.31). Catalysed by homoserine O-acetyltransferase/O-succinyltransferase: RR42_m0233.
  O-Acetyl-L-homoserine => L-Homocysteine. O-Acetyl-L-homoserine + Hydrogen sulfide <=> L-Homocysteine + Acetate (R01287, EC 2.5.1.49). Catalysed by O-acetylhomoserine (thiol)-lyase: RR42_m1335, RR42_s2476.
  O-Acetyl-L-homoserine => L-Homocysteine. O-Acetyl-L-homoserine + Thiosulfate + Thioredoxin + H+ <=> L-Homocysteine + Sulfite + Thioredoxin disulfide + Acetate (R02026). Catalysed by O-acetylhomoserine (thiol)-lyase: RR42_m1335, RR42_s2476.
  2-Oxobutanoate <=> (S)-2-Aminobutanoate. (S)-2-Aminobutanoate + 2-Oxoglutarate <=> 2-Oxobutanoate + L-Glutamate (R10991, EC 2.6.1.42). Catalysed by branched-chain amino acid aminotransferase: RR42_s1046.
  (S)-2-Aminobutanoate => gamma-L-Glutamyl-L-2-aminobutyrate. ATP + L-Glutamate + (S)-2-Aminobutanoate <=> ADP + Orthophosphate + gamma-L-Glutamyl-L-2-aminobutyrate (R10993, EC 6.3.2.2). Catalysed by glutamate---cysteine ligase: RR42_m0361.
  O-Succinyl-L-homoserine => L-Homocysteine. O-Succinyl-L-homoserine + Hydrogen sulfide <=> L-Homocysteine + Succinate (R01288, EC 2.5.1.-). Catalysed by O-succinylhomoserine sulfhydrylase: RR42_m2907.
  L-Cysteine <=> Pyruvate. L-Cysteine + H2O <=> Hydrogen sulfide + Pyruvate + Ammonia (R00782, EC 4.4.1.13, 4.4.1.28). Catalysed by cysteine-S-conjugate beta-lyase: RR42_m1548, RR42_s2050, RR42_s2263; L-cysteine desulfidase: RR42_m2950.
  3-Sulfino-L-alanine => 3-Sulfinylpyruvate. 3-Sulfino-L-alanine + 2-Oxoglutarate <=> 3-Sulfinylpyruvate + L-Glutamate (R02619, EC 2.6.1.1). Catalysed by aspartate aminotransferase: RR42_s3049.
  Mercaptopyruvate => 3-Mercaptolactate. 3-Mercaptolactate + NAD+ <=> Mercaptopyruvate + NADH + H+ (R03104, EC 1.1.1.27). Catalysed by L-lactate dehydrogenase: RR42_m0778.
  Mercaptopyruvate => Pyruvate. Mercaptopyruvate + Thioredoxin <=> Hydrogen sulfide + Pyruvate + Thioredoxin disulfide (R03105, EC 2.8.1.2). Catalysed by thiosulfate/3-mercaptopyruvate sulfurtransferase: RR42_m3056, RR42_s3081.
  L-Cysteine <=> Mercaptopyruvate. L-Cysteine + 2-Oxoglutarate <=> Mercaptopyruvate + Glutamate (R00896, EC 2.6.1.1). Catalysed by aspartate aminotransferase: RR42_s3049.
  L-Cysteate <=> 3-Sulfopyruvate. L-Cysteate + 2-Oxoglutarate <=> 3-Sulfopyruvate + L-Glutamate (R02433, EC 2.6.1.1). Catalysed by aspartate aminotransferase: RR42_s3049.
  L-Cysteine <=> D-Cysteine (R00903, EC 5.1.1.10). Catalysed by amino-acid racemase: RR42_m2222.
  L-Cystine => Thiocysteine. L-Cystine + H2O <=> Pyruvate + Ammonia + Thiocysteine (R02408, EC 4.4.1.13). Catalysed by cysteine-S-conjugate beta-lyase: RR42_m1548, RR42_s2050, RR42_s2263.
  L-Serine => Dehydroalanine. L-Serine <=> Dehydroalanine + H2O (R00590, EC 4.3.1.17). Catalysed by L-serine dehydratase: RR42_m4088; L-serine/L-threonine ammonia-lyase: RR42_s2741.
  O-Phospho-L-serine <=> 3-Phosphonooxypyruvate. O-Phospho-L-serine + 2-Oxoglutarate <=> 3-Phosphonooxypyruvate + L-Glutamate (R04173, EC 2.6.1.52). Catalysed by phosphoserine aminotransferase: RR42_m0921.
  3-Phosphonooxypyruvate <=> 3-Phospho-D-glycerate. 3-Phospho-D-glycerate + NAD+ <=> 3-Phosphonooxypyruvate + NADH + H+ (R01513, EC 1.1.1.95). Catalysed by D-3-phosphoglycerate dehydrogenase / 2-oxoglutarate reductase: RR42_m2139, RR42_m4187, RR42_s1184, RR42_s1286, RR42_s2899.
  O-Phospho-L-serine => L-Cysteine. O-Phospho-L-serine + Hydrogen sulfide <=> L-Cysteine + Orthophosphate (R07274, EC 2.5.1.47). Catalysed by cysteine synthase: RR42_m2268, RR42_s0237, RR42_m2950.
  1-Aminocyclopropane-1-carboxylate => 2-Oxobutanoate. 1-Aminocyclopropane-1-carboxylate + H2O <=> 2-Oxobutanoate + Ammonia (R00997, EC 3.5.99.7). Catalysed by 1-aminocyclopropane-1-carboxylate deaminase: RR42_s2552.
  O-Acetyl-L-serine => S-Sulfo-L-cysteine. O-Acetyl-L-serine + Thiosulfate <=> S-Sulfo-L-cysteine + Acetate (R03132, EC 2.5.1.144). Catalysed by S-sulfo-L-cysteine synthase (O-acetyl-L-serine-dependent): RR42_m0937.
  (S)-3-Sulfolactate <=> 3-Sulfopyruvate. (S)-3-Sulfolactate + NAD+ <=> 3-Sulfopyruvate + NADH + H+ (R05693, EC 1.1.1.310). Catalysed by (S)-sulfolactate dehydrogenase: RR42_m0458.
  (2R)-3-Sulfolactate <=> 3-Sulfopyruvate. (2R)-3-Sulfolactate + NAD+ <=> 3-Sulfopyruvate + NADH + H+ (R07136, EC 1.1.1.37). Catalysed by malate dehydrogenase: RR42_m2937.
  (2R)-3-Sulfolactate <=> 3-Sulfopyruvate. (2R)-3-Sulfolactate + NADP+ <=> 3-Sulfopyruvate + NADPH + H+ (R07137, EC 1.1.1.338). Catalysed by (2R)-3-sulfolactate dehydrogenase (NADP+): RR42_m0457.
  (2R)-3-Sulfolactate => HSO3- + Pyruvate. (2R)-3-Sulfolactate <=> Pyruvate + HSO3- (R07633, EC 4.4.1.24). Catalysed by (2R)-sulfolactate sulfo-lyase subunit alpha: RR42_m0460; (2R)-sulfolactate sulfo-lyase subunit beta: RR42_m0459.

Compounds on the reference map, across all species
S-Adenosyl-L-methionine; S-Adenosyl-L-homocysteine; Pyruvate; L-Alanine; L-Aspartate; Glutathione; Sulfate; L-Serine; L-Methionine; Sulfite; L-Cysteine; 2-Oxobutanoate; L-Homocysteine; 5'-Methylthioadenosine; 3-Phospho-D-glycerate; L-Homoserine; Hydrogen sulfide; Methanethiol; L-Aspartate 4-semialdehyde; L-Cystine; L-Cysteate; 3-Sulfino-L-alanine; D-Cysteine; Mercaptopyruvate; O-Acetyl-L-serine; O-Phospho-L-serine; O-Acetyl-L-homoserine; O-Phospho-L-homoserine; O-Succinyl-L-homoserine; S-Adenosylmethioninamine; 4-Methylthio-2-oxobutanoic acid; 1-Aminocyclopropane-1-carboxylate; L-Homocystine; Thiocysteine; Dehydroalanine; L-Cystathionine; (S)-2-Aminobutanoate; L-Methionine S-oxide; 4-Phospho-L-aspartate; 5-Methylthio-D-ribose; N-Formylmethionine; 3-Phosphonooxypyruvate; S-Inosyl-L-homocysteine; S-Ribosyl-L-homocysteine; S-Methyl-5-thio-D-ribose 1-phosphate; S-Methyl-5-thio-D-ribulose 1-phosphate; Nicotianamine; Aminoacyl-L-methionine; S-Glutathionyl-L-cysteine; 3-Sulfinylpyruvate; 3-Sulfopyruvate; 3-Mercaptolactate; S-Sulfo-L-cysteine; Ethylene; 3-(Methylthio)propanoate; Sulfur dioxide; 1-Deoxy-D-xylulose 5-phosphate; HSO3-; (S)-3-Sulfolactate; (2R)-3-Sulfolactate; 1,2-Dihydroxy-5-(methylthio)pent-1-en-3-one; 2,3-Diketo-5-methylthiopentyl-1-phosphate; 2-Hydroxy-3-keto-5-methylthiopentenyl-1-phosphate; N-Acyl-L-homoserine lactone; 5'-S-Methyl-5'-thioinosine; gamma-L-Glutamyl-L-2-aminobutyrate; Ophthalmate; S-Methyl-1-thio-D-xylulose 5-phosphate

This pathway is Cysteine and methionine metabolism - Cupriavidus basilensis.
KEGG pathway cbw00270
Class: Metabolism > Amino acid metabolism

Cysteine and methionine are sulfur-containing amino acids. Cysteine is synthesized from serine through different pathways in different organism groups. In bacteria and plants, cysteine is converted from serine (via acetylserine) by transfer of hydrogen sulfide. In animals, methionine-derived homocysteine is used as sulfur source and its condensation product with serine (cystathionine) is converted to cysteine. Cysteine is metabolized to pyruvate in multiple routes. Methionine is an essential amino acid, which animals cannot synthesize. In bacteria and plants, methionine is synthesized from aspartate. S-Adenosylmethionine (SAM), synthesized from methionine and ATP, is a methyl group donor in many important transfer reactions including DNA methylation for regulation of gene expression. SAM may also be used to regenerate methionine in the methionine salvage pathway.

Modules complete in this genome
  Cysteine biosynthesis, serine => cysteine (M00021)

Related pathways
  Glycolysis / Gluconeogenesis; Alanine, aspartate and glutamate metabolism; Glycine, serine and threonine metabolism; Valine, leucine and isoleucine biosynthesis; Taurine and hypotaurine metabolism; Glutathione metabolism; Pyruvate metabolism; Propanoate metabolism; Pantothenate and CoA biosynthesis; Terpenoid backbone biosynthesis; Sulfur metabolism
